Fatty acid degradation - Methanolobus sediminis
KEGG pathway mseb00071
Organism: Methanolobus sediminis (Prokaryotes > Archaea > Methanobacteriota > Methanolobus)
Projected from a reference pathway through KEGG orthologs, so not all of it need apply to this organism.
Class: Metabolism > Lipid metabolism

## Reactions
* 3-Oxohexanoyl-CoA <=> Butanoyl-CoA + Acetyl-CoA. Acetyl-CoA + Butanoyl-CoA <=> CoA + 3-Oxohexanoyl-CoA (R01177, EC 2.3.1.9). Catalysed by acetyl-CoA C-acetyltransferase: RE474_06305.
* Acetoacetyl-CoA <=> Acetyl-CoA. 2 Acetyl-CoA <=> CoA + Acetoacetyl-CoA (R00238, EC 2.3.1.9). Catalysed by acetyl-CoA C-acetyltransferase: RE474_06305.
* Aldehyde <=> Fatty acid. Aldehyde + NAD+ + H2O <=> Fatty acid + NADH + H+ (R00631, EC 1.2.1.3). Catalysed by aldehyde dehydrogenase (NAD+): RE474_00465.
